Pathway: Vitamin B6 metabolism - Labrys sp. KNU-23
KEGG pathway lne00750
Organism: Labrys sp. KNU-23 (Prokaryotes > Bacteria > Alphaproteobacteria > Labrys)
The steps and any description are KEGG's general ones. This genome's genes are matched to them by orthology.
Class: Metabolism > Metabolism of cofactors and vitamins

[Pyridoxal phosphate biosynthesis, erythrose-4P => pyridoxal-P (module M00124, partly present)]
1. D-Erythrose 4-phosphate <=> 4-Phospho-D-erythronate. Reaction R01825. No gene is listed for this step.
2. 4-Phospho-D-erythronate <=> 2-Oxo-3-hydroxy-4-phosphobutanoate. Reaction R04210. No gene is listed for this step.
3. 2-Oxo-3-hydroxy-4-phosphobutanoate <=> O-Phospho-4-hydroxy-L-threonine. O-Phospho-4-hydroxy-L-threonine + 2-Oxoglutarate <=> 2-Oxo-3-hydroxy-4-phosphobutanoate + L-Glutamate (R05085, EC 2.6.1.52). Catalysed by phosphoserine aminotransferase: FZC33_08405.
4. O-Phospho-4-hydroxy-L-threonine => 2-Amino-3-oxo-4-phosphonooxybutyrate. O-Phospho-4-hydroxy-L-threonine + NAD+ <=> 2-Amino-3-oxo-4-phosphonooxybutyrate + NADH + H+ (R05681, EC 1.1.1.262). Catalysed by 4-hydroxythreonine-4-phosphate dehydrogenase: pdxA (FZC33_32305), pdxA (FZC33_30415).
5. 2-Amino-3-oxo-4-phosphonooxybutyrate => 3-Amino-2-oxopropyl phosphate. 2-Amino-3-oxo-4-phosphonooxybutyrate <=> 3-Amino-2-oxopropyl phosphate + CO2 (R07406, EC 1.1.1.262). Catalysed by 4-hydroxythreonine-4-phosphate dehydrogenase: pdxA.
6. 3-Amino-2-oxopropyl phosphate => Pyridoxine phosphate. 3-Amino-2-oxopropyl phosphate + 1-Deoxy-D-xylulose 5-phosphate <=> Pyridoxine phosphate + Orthophosphate + 2 H2O (R05838, EC 2.6.99.2). Catalysed by pyridoxine 5-phosphate synthase: FZC33_31210.
7. Pyridoxine phosphate => Pyridoxal phosphate. Pyridoxine phosphate + Oxygen <=> Hydrogen peroxide + Pyridoxal phosphate (R00278, EC 1.4.3.5). Catalysed by pyridoxamine 5'-phosphate oxidase: pdxH (FZC33_14155), pdxH (FZC33_05270).

[Further reactions]
- O-Phospho-4-hydroxy-L-threonine => 4-Hydroxy-L-threonine. O-Phospho-4-hydroxy-L-threonine + H2O <=> 4-Hydroxy-L-threonine + Orthophosphate (R05086, EC 4.2.3.1). Catalysed by threonine synthase: FZC33_01255, FZC33_15205.
- Pyridoxine <=> Pyridoxal. Pyridoxine + NADP+ <=> Pyridoxal + NADPH + H+ (R01708, EC 1.1.1.65). Catalysed by pyridoxine 4-dehydrogenase: FZC33_15415.
- Pyridoxal => Pyridoxal phosphate. ATP + Pyridoxal <=> ADP + Pyridoxal phosphate (R00174, EC 2.7.1.35). Catalysed by pyridoxine kinase: pdxY (FZC33_12695).
- 4-Pyridoxate => 2-Methyl-3-hydroxy-5-formylpyridine-4-carboxylate. 4-Pyridoxate + Acceptor <=> 2-Methyl-3-hydroxy-5-formylpyridine-4-carboxylate + Reduced acceptor (R02993, EC 1.1.99.42). Catalysed by 4-pyridoxate dehydrogenase: FZC33_07130.
- Pyridoxine <=> Pyridoxal. Pyridoxine + Oxygen <=> Pyridoxal + Hydrogen peroxide (R01711, EC 1.4.3.5). Catalysed by pyridoxamine 5'-phosphate oxidase: pdxH.
- Pyridoxine => Pyridoxine phosphate. ATP + Pyridoxine <=> ADP + Pyridoxine phosphate (R01909, EC 2.7.1.35). Catalysed by pyridoxine kinase: pdxY.
- Pyridoxamine phosphate => Pyridoxal phosphate. Pyridoxamine phosphate + H2O + Oxygen <=> Pyridoxal phosphate + Ammonia + Hydrogen peroxide (R00277, EC 1.4.3.5). Catalysed by pyridoxamine 5'-phosphate oxidase: pdxH.
- Pyridoxamine <=> Pyridoxal. Pyridoxamine + H2O + Oxygen <=> Pyridoxal + Ammonia + Hydrogen peroxide (R01710, EC 1.4.3.5). Catalysed by pyridoxamine 5'-phosphate oxidase: pdxH.
- Pyridoxamine <=> Pyridoxal. Pyridoxamine + Pyruvate <=> Pyridoxal + L-Alanine (R01712, EC 2.6.1.30). Catalysed by pyridoxamine---pyruvate transaminase: FZC33_07890.
- Pyridoxamine => Pyridoxamine phosphate. ATP + Pyridoxamine <=> ADP + Pyridoxamine phosphate (R02493, EC 2.7.1.35). Catalysed by pyridoxine kinase: pdxY.
